Porphyrin and chlorophyll metabolism in Ornithorhynchus anatinus
Subsystem of Path2Models BMID000000141074, a genome-scale metabolic model of Ornithorhynchus anatinus. It holds 18 reactions and 21 genes.
The model assigns no subsystems; reactions are grouped by the KEGG pathway of their KEGG reaction, so a group may be only a fragment of its pathway. Arrows are two-way because the pipeline did not curate directions.

reaction | equation | compartment | EC | gene rule | PMID
succinyl-CoA:glycine C-succinyltransferase (decarboxylating) | H(+) + glycine + succinyl-CoA(5-) <-> CoA + CO(2) + 5-aminolevulinate | intracellular | 2.3.1.37 | ALAS1 or 100079681 | -
5-aminolevulinate hydro-lyase (adding 5-aminolevulinate and cyclizing; porphobilinogen-forming) | H(+) + 2 H2O + porphobilinogen(1-) <-> 2 5-aminolevulinate | intracellular | 4.2.1.24 | ALAD | -
Coproporphyrinogen:oxygen oxidoreductase(decarboxylating) | 2 H(+) + dioxygen + coproporphyrinogen III(4-) <-> 2 CO(2) + 2 H2O + protoporphyrinogen(2-) | intracellular | 1.3.3.3 | CPOX | -
coproporphyrinogen-III:S-adenosyl-L-methionine oxidoreductase(decarboxylating) | 2 CO(2) + 2 5'-deoxyadenosine + protoporphyrinogen(2-) + 2 L-methionine zwitterion <-> 2 S-adenosyl-L-methionine + coproporphyrinogen III(4-) | intracellular | 1.3.99.22 | CPOX | -
Bilirubin:NAD+ oxidoreductase | H(+) + NADH(2-) + biliverdin(2-) <-> bilirubin(2-) + NAD(+) | intracellular | 1.3.1.24 | BLVRB or BLVRA or BLVRA | -
UDPglucuronate beta-D-glucuronosyltransferase(acceptor-unspecific) | bilirubin(2-) + 2 UDP-alpha-D-glucuronate(3-) <-> bis(beta-glucosyluronate)bilirubin + 2 UDP | intracellular | 2.4.1.17 | LOC100079726 or LOC100081856 | -
Bilirubin beta-diglucuronide glucuronosohydrolase | bis(beta-glucosyluronate)bilirubin + 2 H2O + 3 AH2 <-> 2 D-glucopyranuronate + 3 an oxidized electron acceptor + D-Urobilinogen | intracellular | 1.-.-.-, 3.2.1.31 | GUSB or GUSB | -
Bilirubin:NADP+ oxidoreductase | H(+) + biliverdin(2-) + NADPH <-> NADP(+) + bilirubin(2-) | intracellular | 1.3.1.24 | BLVRB or BLVRA or BLVRA | -
Cytochrome c apocytochrome-c-lyase | holocytochrome c <-> heme b + Apocytochrome c | intracellular | 4.4.1.17 | LOC100080272 | -
protoheme IX farnesyltransferase | H2O + heme b + Farnesyl diphosphate <-> diphosphate(3-) + ferroheme o | intracellular | 2.5.1.- | LOC100078034 | -
R07412 | ferroheme o <-> heme a | intracellular | - | COX15 | -
L-glutamate:tRNA(Glu) ligase (AMP-forming) | ATP + L-glutamate + tRNA(Glu) <-> diphosphate(3-) + AMP + L-glutamyl-tRNA(Glu) | intracellular | 6.1.1.17, 6.1.1.24 | EPRS1 or EPRS1 | -
protoheme ferro-lyase (protoporphyrin-forming) | 2 H(+) + heme b <-> Fe(2+) + Protoporphyrin | intracellular | 4.99.1.1 | FECH | -
Fe(II):oxygen oxidoreductase | 4 H(+) + 4 Fe(2+) + dioxygen <-> 4 Fe(3+) + 2 H2O | intracellular | 1.16.3.1 | 100077298 or FTL or FTH1 | -
Hemoglobin:oxygen oxidoreductase (alpha-methylene-oxydizing, hydroxylating) | Fe(3+) + 3 H2O + carbon monoxide(1+) + biliverdin(2-) + FAD + globin <-> FADH2 + 3 dioxygen + hemoglobin | intracellular | 1.14.99.3 | HMOX2 or 100091390 | -
porphobilinogen:(4-[2-carboxyethyl]-3-[carboxymethyl]pyrrol-2-yl)methyltransferase (hydrolysing) | H2O + 4 porphobilinogen(1-) <-> 4 NH4(+) + preuroporphyrinogen(8-) | intracellular | 2.5.1.61, 4.2.1.24, 4.3.1.8 | HMBS | -
ATP:cob(I)yrinic acid-a,c-diamide Cobeta-adenosyltransferase | H(+) + ATP + Cob(I)yrinate a,c diamide <-> adenosylcob(III)yrinate a,c-diamide + triphosphate(4-) | intracellular | 2.5.1.17 | MMAB | -
ATP:cobinamide Cobeta-adenosyltransferase | H(+) + cob(I)inamide + ATP <-> triphosphate(4-) + adenosylcobinamide | intracellular | 2.5.1.17 | MMAB | -